Fatty acid biosynthesis in Chryseobacterium polytrichastri

Class: Lipid metabolism. Proteins placed by automatic annotation (unreviewed entries).

Member: beta-ketoacyl-[acyl-carrier-protein] synthase III (EC 2.3.1.180). Genes: fabH (SAMN05444267_1007134, A0A1M6V437), fabH (SAMN05444267_101643, A0A1M6ZUQ6)
  malonyl-[ACP] + acetyl-CoA + H(+) = 3-oxobutanoyl-[ACP] + CO2 + CoA [RHEA:12080]
Member: 3-oxoacyl-[acyl-carrier-protein] reductase (EC 1.1.1.100). Genes: SAMN05444267_102938 (A0A1M7EU57)
  a (3R)-hydroxyacyl-[ACP] + NADP(+) = a 3-oxoacyl-[ACP] + NADPH + H(+) [RHEA:17397]
Member: beta-ketoacyl-[acyl-carrier-protein] synthase I (EC 2.3.1.41); beta-ketoacyl-[acyl-carrier-protein] synthase II (EC 2.3.1.179). Genes: SAMN05444267_10101 (A0A1M6WUQ2), SAMN05444267_103142 (A0A1M7FCH8)
  a fatty acyl-[ACP] + malonyl-[ACP] + H(+) = a 3-oxoacyl-[ACP] + holo-[ACP] + CO2 [RHEA:22836]
  (9Z)-hexadecenoyl-[ACP] + malonyl-[ACP] + H(+) = 3-oxo-(11Z)-octadecenoyl-[ACP] + holo-[ACP] + CO2 [RHEA:55040]
Other members. Genes: SAMN05444267_101950 (A0A1M7BD02), acpP (SAMN05444267_103143, A0A1M7FCL0)
